MapMan bin: Nucleotide metabolism > purines > catabolism > allantoate amidohydrolase (AAH)
Species: Elaeis guineensis
Database: MapMan bin assignment (PLAZA 5.0)
Identifier: 6.1.5.8
Parent bin: Nucleotide metabolism > purines > catabolism

Genes assigned to this bin (1):
- p5.00_sc00042_p0133
